Tetrahydrofolylpolyglutamate biosynthesis in Rasamsonia emersonii CBS 393.64

Class: Cofactor biosynthesis. Proteins placed by automatic annotation (unreviewed entries).

Member: tetrahydrofolate synthase (EC 6.3.2.17). Genes: T310_3346 (A0A0F4YWI8)
  (6S)-5,6,7,8-tetrahydrofolyl-(gamma-L-Glu)(n) + L-glutamate + ATP = (6S)-5,6,7,8-tetrahydrofolyl-(gamma-L-Glu)(n+1) + ADP + phosphate + H(+) [RHEA:10580]
Member: dihydrofolate synthase (EC 6.3.2.12). Genes: T310_8231 (A0A0F4YJR3)
  7,8-dihydropteroate + L-glutamate + ATP = 7,8-dihydrofolate + ADP + phosphate + H(+) [RHEA:23584]
